Urate degradation in Pseudosporangium ferrugineum

Class: Purine metabolism. Proteins placed by automatic annotation (unreviewed entries).

Sub-pathway: (S)-allantoin from urate
Step 1 of 3: factor independent urate hydroxylase (EC 1.7.3.3). Genes: CLV70_110235 (A0A2T0S2K2)
  urate + O2 + H2O = 5-hydroxyisourate + H2O2 [RHEA:21368]
